Pathway: Glutamatergic synapse - Nannospalax galili (Upper Galilee mountains blind mole rat)
KEGG pathway ngi04724
Organism: Nannospalax galili (Upper Galilee mountains blind mole rat) (Eukaryotes > Animals > Mammals > Rodents)
The steps and any description are KEGG's general ones. This genome's genes are matched to them by orthology.
Class: Organismal Systems > Nervous system

[Interactions and regulation (reference wiring, genes placed by orthology)]
  Key: -> activation, -| inhibition, => induced expression, =| repressed expression, --- binding, -+- dissociation, ..> indirect effect, -/- lost interaction, ... state change.
  Grm7 -> Gnai1 group (Gnai1, Gnai3, Gnai2, Gnao1, Gnb1, Gnb2, Gnb3, Gnb4, Gnb5, Gng2, Gng3, Gng4, Gng5, Gng7, Gng8, Gng10, Gng11, Gng12, Gng14, Gng13, Gngt1, Gngt2, 103724646 [GNAI], 108490535 [GNG10])
  Gnai1 group -> Kcnj3
  Gnai1 group -| Adcy1 group (Adcy1, Adcy2, Adcy3, Adcy4, Adcy5, Adcy6, Adcy7, Adcy8, Adcy9); Cacna1a
  Adcy1 group -> 3',5'-Cyclic AMP
  3',5'-Cyclic AMP -> Prkacb/Prkaca
  Kcnj3 -| Cacna1a
  Lzts3 --- Shank3/Shank1/Shank2
  Shank3/Shank1/Shank2 --- Homer3/Homer2/Homer1
  Homer3/Homer2/Homer1 --- Homer3/Homer2/Homer1
  Homer3/Homer2/Homer1 --- Grm1/Grm5
  Grm1/Grm5 -> Grin1 group (Grin1, Grin2a, Grin2b, Grin2c, Grin2d, Grin3a, Grin3b); Trpc1; Gnaq; Gnas/103741466 [GNAS]
  Grm1/Grm5 --- Homer3/Homer2/Homer1
  Grm1/Grm5 --- Ncdn
  Grin1 group --- Dlg4
  Dlg4 --- Dlgap1
  Dlgap1 --- Shank3/Shank1/Shank2
  Gnas/103741466 [GNAS] -> Adcy1 group
  Adcy1 group -> L-Glutamine
  L-Glutamine -> Prkacb/Prkaca
  Gnaq -> Plcb1/Plcb3/Plcb2
  Plcb1/Plcb3/Plcb2 -> D-myo-Inositol 1,4,5-trisphosphate; Diacylglycerol
  Diacylglycerol -> Prkca/Prkcb/Prkcg
  Prkca/Prkcb/Prkcg -> Pla2g4a group (Pla2g4a, Pla2g4c, Pla2g4b, Pla2g4e, Pla2g4d, Pla2g4f); Pld1/Pld2; Mapk3/Mapk1
  D-myo-Inositol 1,4,5-trisphosphate -> Itpr1/Itpr3
  Homer3/Homer2/Homer1 --- Itpr1/Itpr3
  Ppp3ca group (Ppp3ca, Ppp3cb, Ppp3cc, Ppp3r1, Ppp3r2) -> Grm1/Grm5
  L-Glutamate -> Grm5; Grm3; Grm4/Grm8; Grm2/Grm3; Grik1 group (Grik1, Grik2, Grik3, Grik4, Grik5); Gria1 group (Gria1, Gria2, Gria3, Gria4); Grin1 group; Grm1/Grm5; Grm4/Grm6; Grm7/Grm8
  Grm2/Grm3 -> Gnai1 group; Grk2/Grk3
  Grm4/Grm8 -> Gnai1 group
  Grm2/Grm3 -> Gnai3 group (Gnai1, Gnai3, Gnai2, Gnao1, 103724646 [GNAI])
  Gnai3 group -| Adcy1 group
  Grm7/Grm8 -> Gnai3 group
  Grm4/Grm6 -> Gnai3 group
  Calcium cation -> Prkca/Prkcb/Prkcg

[Genes]
  Grk2 (103725575): G protein-coupled receptor kinase 2 [K00910; EC 2.7.11.15]
  Grk3 (103746714): G protein-coupled receptor kinase 3 [K00910; EC 2.7.11.15]
  Pld1 (103731722): phospholipase D1 [K01115; EC 3.1.4.4]
  Pld2 (103752195): phospholipase D2 [K01115; EC 3.1.4.4]
  Gls2 (103730216): glutaminase 2 [K01425; EC 3.5.1.2]
  Gls (103736157): glutaminase [K01425; EC 3.5.1.2]
  Glul (103738493): glutamate-ammonia ligase [K01915; EC 6.3.1.2]
  Prkca (103742202): protein kinase C alpha [K02677; EC 2.7.11.13]
  Cacna1a (103751913): calcium voltage-gated channel subunit alpha1 A [K04344]
  Prkacb (103728095): protein kinase cAMP-activated catalytic subunit beta [K04345; EC 2.7.11.11]
  Prkaca (103751850): protein kinase cAMP-activated catalytic subunit alpha [K04345; EC 2.7.11.11]
  Gng12 (103743355): G protein subunit gamma 12 [K04347]
  Gng14 (103751889): guanine nucleotide-binding protein G(I)/G(S)/G(O) subunit gamma-7 [K04347]
  Ppp3ca (103728037): protein phosphatase 3 catalytic subunit alpha [K04348; EC 3.1.3.16]
  Ppp3cb (103736944): protein phosphatase 3 catalytic subunit beta [K04348; EC 3.1.3.16]
  Ppp3cc (103747869): protein phosphatase 3 catalytic subunit gamma [K04348; EC 3.1.3.16]
  Mapk3 (103726390): mitogen-activated protein kinase 3 [K04371; EC 2.7.11.24]
  Mapk1 (103741442): mitogen-activated protein kinase 1 [K04371; EC 2.7.11.24]
  Gnao1 (103749858): G protein subunit alpha o1 [K04534]
  Gnb1 (103749764): G protein subunit beta 1 [K04536]
  Gnb2 (103733509): G protein subunit beta 2 [K04537]
  Gnb4 (103738592): G protein subunit beta 4 [K04538]
  Gnb5 (103731407): G protein subunit beta 5 [K04539]
  Gng3 (103737671): G protein subunit gamma 3 [K04540]
  Gng4 (103745125): G protein subunit gamma 4 [K04541]
  Gng5 (103728101): G protein subunit gamma 5 [K04542]
  Gng7 (103737284): G protein subunit gamma 7 [K04543]
  Gng8 (103724710): G protein subunit gamma 8 [K04544]
  Gng10 (103732533): G protein subunit gamma 10 [K04545]
  108490535: guanine nucleotide-binding protein G(I)/G(S)/G(O) subunit gamma-10 [K04545]
  Gng11 (103725218): G protein subunit gamma 11 [K04546]
  Gng13 (103752404): G protein subunit gamma 13 [K04547]
  Gngt1 (103725217): G protein subunit gamma transducin 1 [K04548]
  Gngt2 (103738360): G protein subunit gamma transducin 2 [K04549]
  Grm1 (103737030): glutamate metabotropic receptor 1 [K04603]
  Grm5 (103742957): glutamate metabotropic receptor 5 [K04604]
  Grm2 (103747305): glutamate metabotropic receptor 2 [K04605]
  Grm3 (103725169): glutamate metabotropic receptor 3 [K04606]
  Grm4 (103739690): glutamate metabotropic receptor 4 [K04607]
  Grm6 (103749383): glutamate metabotropic receptor 6 [K04608]
  Grm7 (103751403): glutamate metabotropic receptor 7 [K04609]
  Grm8 (103744576): glutamate metabotropic receptor 8 [K04610]
  103724646: guanine nucleotide-binding protein G(i) subunit alpha-2-like [K04630]
  Gnai1 (103732220): G protein subunit alpha i1 [K04630]
  Gnai3 (103747835): G protein subunit alpha i3 [K04630]
  Gnai2 (103750163): G protein subunit alpha i2 [K04630]
  103741466: neuroendocrine secretory protein 55 [K04632]
  Gnas (103741475): GNAS complex locus [K04632]
  Gnaq (103734421): guanine nucleotide-binding protein G(q) subunit alpha [K04634]
  Cacna1c (103739378): calcium voltage-gated channel subunit alpha1 C [K04850]
  Cacna1d (103749025): calcium voltage-gated channel subunit alpha1 D [K04851]
  Itpr1 (103751203): inositol 1,4,5-trisphosphate receptor type 1 [K04958]
  Itpr3 (103739696): inositol 1,4,5-trisphosphate receptor type 3 [K04960]
  Trpc1 (103752516): transient receptor potential cation channel subfamily C member 1 [K04964]
  Kcnj3 (103733966): potassium voltage-gated channel subfamily J member 3 [K04997]
  Gria1 (103741511): glutamate ionotropic receptor AMPA type subunit 1 [K05197]
  Gria2 (103751007): glutamate ionotropic receptor AMPA type subunit 2 [K05198]
  Gria3 (103734852): glutamate ionotropic receptor AMPA type subunit 3 [K05199]
  Gria4 (103731319): glutamate ionotropic receptor AMPA type subunit 4 [K05200]
  Grik1 (103736500): glutamate ionotropic receptor kainate type subunit 1 [K05201]
  Grik2 (103725641): glutamate ionotropic receptor kainate type subunit 2 [K05202]
  Grik3 (103747684): glutamate ionotropic receptor kainate type subunit 3 [K05203]
  Grik4 (103727909): glutamate ionotropic receptor kainate type subunit 4 [K05204]
  Grik5 (103744608): glutamate ionotropic receptor kainate type subunit 5 [K05205]
  Grin1 (103732604): glutamate ionotropic receptor NMDA type subunit 1 [K05208]
  Grin2a (103731589): glutamate ionotropic receptor NMDA type subunit 2A [K05209]
  Grin2b (103737584): glutamate ionotropic receptor NMDA type subunit 2B [K05210]
  Grin2c (103732757): glutamate ionotropic receptor NMDA type subunit 2C [K05211]
  Grin2d (103743747): glutamate ionotropic receptor NMDA type subunit 2D [K05212]
  Grin3a (103749106): glutamate ionotropic receptor NMDA type subunit 3A [K05213]
  Grin3b (103737348): glutamate ionotropic receptor NMDA type subunit 3B [K05214]
  Slc1a1 (103740986): solute carrier family 1 (neuronal/epithelial high affinity glutamate transporter), member 1 [K05612]
  Slc1a2 (103749503): solute carrier family 1 (glial high affinity glutamate transporter), member 2 [K05613]
  Slc1a3 (103741320): solute carrier family 1 member 3 [K05614]
  Slc1a6 (103731938): solute carrier family 1 (high affinity glutamate/aspartate transporter), member 6 [K05617]
  Slc1a7 (103730239): solute carrier family 1 (glutamate transporter), member 7 [K05618]
  Plcb1 (103735195): phospholipase C beta 1 [K05858; EC 3.1.4.11]
  Plcb3 (103738797): phospholipase C beta 3 [K05858; EC 3.1.4.11]
  Plcb2 (103741502): phospholipase C beta 2 [K05858; EC 3.1.4.11]
  Ppp3r1 (103734750): protein phosphatase 3 regulatory subunit B, alpha [K06268]
  Ppp3r2 (103749104): calcineurin subunit B type 2 [K06268]
  Gnb3 (103727502): G protein subunit beta 3 [K07825]
  Gng2 (103739246): G protein subunit gamma 2 [K07826]
  Adcy1 (103741433): adenylate cyclase 1 [K08041; EC 4.6.1.1]
  Adcy2 (103735350): adenylate cyclase 2 [K08042; EC 4.6.1.1]
  Adcy3 (103746460): adenylate cyclase 3 [K08043; EC 4.6.1.1]
  Adcy4 (103739411): adenylate cyclase 4 [K08044; EC 4.6.1.1]
  Adcy5 (103741989): adenylate cyclase 5 [K08045; EC 4.6.1.1]
  Adcy6 (103750558): adenylate cyclase 6 [K08046; EC 4.6.1.1]
  Adcy7 (103730120): adenylate cyclase 7 [K08047; EC 4.6.1.1]
  Adcy8 (103743923): adenylate cyclase 8 [K08048; EC 4.6.1.1]
  Adcy9 (103744458): adenylate cyclase 9 [K08049; EC 4.6.1.1]
  Dlg4 (103752160): discs large MAGUK scaffold protein 4 [K11828]
  103734672: MFS transporter, ACS family, solute carrier family 17 (sodium-dependent inorganic phosphate cotransporter), member 6/7/8 [K12302]
  Slc17a7 (103743660): MFS transporter, ACS family, solute carrier family 17 (sodium-dependent inorganic phosphate cotransporter), member 6/7/8 [K12302]
  Slc17a6 (103748153): MFS transporter, ACS family, solute carrier family 17 (sodium-dependent inorganic phosphate cotransporter), member 6/7/8 [K12302]
  Slc17a8 (103748498): MFS transporter, ACS family, solute carrier family 17 (sodium-dependent inorganic phosphate cotransporter), member 6/7/8 [K12302]
  Slc38a3 (103750164): solute carrier family 38 (sodium-coupled neutral amino acid transporter), member 3 [K13576]
  Slc38a2 (103740638): solute carrier family 38 (sodium-coupled neutral amino acid transporter), member 2 [K14207]
  Slc38a1 (103740639): solute carrier family 38 (sodium-coupled neutral amino acid transporter), member 1 [K14990]
  Dlgap1 (103735404): DLG associated protein 1 [K15008]
  Shank3 (103735502): SH3 and multiple ankyrin repeat domains protein [K15009]
  Shank1 (103743706): SH3 and multiple ankyrin repeat domains protein [K15009]
  Shank2 (103751505): SH3 and multiple ankyrin repeat domains protein [K15009]
  Homer3 (103726852): homer scaffolding protein 3 [K15010]
  Homer2 (103743207): homer scaffolding protein 2 [K15010]
  Homer1 (103750284): homer scaffolding protein 1 [K15010]
  Pla2g4a (103726649): phospholipase A2 group IVA [K16342; EC 3.1.1.4]
  Pla2g4c (103732429): phospholipase A2 group IVC [K16342; EC 3.1.1.4]
  Pla2g4b (103744942): phospholipase A2 group IVB [K16342; EC 3.1.1.4]
  Pla2g4e (103744945): phospholipase A2 group IVE [K16342; EC 3.1.1.4]
  Pla2g4d (103744946): phospholipase A2 group IVD [K16342; EC 3.1.1.4]
  Pla2g4f (103744947): phospholipase A2 group IVF [K16342; EC 3.1.1.4]
  Prkcb (103746928): protein kinase C beta [K19662; EC 2.7.11.13]
  Prkcg (103729666): protein kinase C gamma [K19663; EC 2.7.11.13]
  Lzts3 (103751123): leucine zipper putative tumor suppressor 3 [K26472]
  Ncdn (103733303): neurochondrin [K27819]
